A KEGG organism pathway
Organism: Trachymyrmex cornetzi (Eukaryotes > Animals > Insects > Hymenoptera)
Derived from the reference map by orthology, which does not show that the pathway is active here.
Only part of this genome's gene assignments is listed here.

Interactions and regulation (reference wiring, genes placed by orthology)
* Key: -> activation, -| inhibition, => induced expression, =| repressed expression, --- binding, -+- dissociation, ..> indirect effect, -/- lost interaction, ... state change.
* Eip74EF => 108763259 [CASP7]
* br => Dronc; 108763259 [CASP7]
* 108766647 [EIF2AK3] -> crc
* 108765102 [APAF1] -> Dronc
* Dronc -> 108763259 [CASP7]
* 108763259 [CASP7] -| bic; eIF5; Parp1
* Dredd -> 108763259 [CASP7]
* Egfr -> Ras85D
* Ras85D -> Raf
* Raf -> rl
* Traf4 -> Ask1
* Ask1 -> bsk (indirect effect)
* bsk -> Jra; kay (phosphorylation)
* kay => 108766639 [DUSP10]
* 108766639 [DUSP10] -| bsk
* Jra => 108766639 [DUSP10]
* egr -> wgn
* wgn -> 108761134 [TRAF6]
* 108761134 [TRAF6] -> the complex of Tab2 + 108765305 [MAP3K7]
* 108765305 [MAP3K7] -> 108771136 [MAP2K7] (phosphorylation)
* 108771136 [MAP2K7] -> bsk (phosphorylation)

Genes
* bic (108770458): nascent polypeptide-associated complex subunit beta [K01527]
* 108765102: apoptotic protease-activating factor [K02084]
* br (108767051): broad-complex core protein [K02174]
* 108761134: TNF receptor-associated factor 6 [K03175; EC 2.3.2.27]
* eIF5 (108770455): translation initiation factor 5 [K03262]
* 108765288: peroxiredoxin 2/4 [K03386; EC 1.11.1.24]
* Egfr (108759674): epidermal growth factor receptor [K04361; EC 2.7.10.1]
* Raf (108767387): B-Raf proto-oncogene serine/threonine-protein kinase [K04365; EC 2.7.11.1]
* rl (108766126): mitogen-activated protein kinase 1/3 [K04371; EC 2.7.11.24]
* crc (108763824): cyclic AMP-dependent transcription factor ATF-4 [K04374]
* 108763259: caspase-1-like [K04397; EC 3.4.22.60]
* Dredd (108758734): caspase 8 [K04398; EC 3.4.22.61]
* Tab2 (108766000): TAK1-binding protein 2 [K04404]
* Ask1 (108768987): mitogen-activated protein kinase kinase kinase 5 [K04426; EC 2.7.11.25]
* 108765305: mitogen-activated protein kinase kinase kinase 7 [K04427; EC 2.7.11.25]
* 108771136: mitogen-activated protein kinase kinase 7 [K04431; EC 2.7.12.2]
* bsk (108764503): mitogen-activated protein kinase 8/9/10 (c-Jun N-terminal kinase) [K04440; EC 2.7.11.24]
* Jra (108761478): transcription factor AP-1 [K04448]
* AIF (108760091): apoptosis-inducing factor 1 [K04727; EC 1.-.-.-]
* tefu (108767490): serine-protein kinase ATM [K04728; EC 2.7.11.1]
* Tspo (108759900): translocator protein [K05770]
* Marf (108761272): mitofusin 2 [K06030; EC 3.6.5.-]
* 108769273: serine/threonine-protein kinase ATR [K06640; EC 2.7.11.1]
* Ras85D (108764987): GTPase KRas [K07827]
* Miro (108766899): mitochondrial Rho GTPase 1 [K07870; EC 3.6.5.-]
* HtrA2 (108758326): HtrA serine peptidase 2 [K08669; EC 3.4.21.108]
* wts (108763261): serine/threonine-protein kinase LATS1/2 [K08791; EC 2.7.11.1]
* 108766647: eukaryotic translation initiation factor 2-alpha kinase 3 [K08860; EC 2.7.11.1]
* kay (108767120): fos-like antigen, invertebrate [K09031]
* Eip74EF (108762985): E74-like factor 1/2/4 [K09428]
* Traf4 (108766145): TNF receptor-associated factor 4 [K09848]
* Bruce (108767870): baculoviral IAP repeat-containing protein 6 (apollon) [K10586; EC 2.3.2.23]
* egr (108768575): eiger [K16678]
* wgn (108766063): wengen [K16679]
* 108771024: scaffold protein salvador [K16686]
* Drp1 (108758049): dynamin 1-like protein [K17065; EC 3.6.5.5]
* Dronc (108769172): caspase Dronc [K20009; EC 3.4.22.-]
* 108766639: dual specificity protein phosphatase 10 [K20216; EC 3.1.3.16, 3.1.3.48]
* Parp1 (108766234): poly [ADP-ribose] polymerase 1 [K24070; EC 2.4.2.30]

The pathway described above: Apoptosis - fly - Trachymyrmex cornetzi
KEGG pathway tcz04214
Class: Cellular Processes > Cell growth and death
